MapMan bin: Lipid metabolism > glycerolipid biosynthesis > phosphatidylglycerol > phosphatidylglycerophosphate phosphatase (PTPMT)
Species: Chenopodium quinoa
Database: MapMan bin assignment (PLAZA 5.0)
Identifier: 5.2.7.4
Parent bin: Lipid metabolism > glycerolipid biosynthesis > phosphatidylglycerol

Genes assigned to this bin (4):
AUR62021365, LOC110692323, LOC110730343, LOC110732379
